Urate degradation in Acetobacter oryzoeni

Class: Purine metabolism. Proteins placed by automatic annotation (unreviewed entries).

Sub-pathway: (S)-allantoin from urate
Step 3 of 3: 2-oxo-4-hydroxy-4-carboxy-5-ureidoimidazoline decarboxylase (EC 4.1.1.97). Genes: uraD (EOV40_006010, A0A5B9GHW1)
  5-hydroxy-2-oxo-4-ureido-2,5-dihydro-1H-imidazole-5-carboxylate + H(+) = (S)-allantoin + CO2 [RHEA:26301]
